IMP biosynthesis via de novo pathway in Aquitalea palustris

Class: Purine metabolism. Proteins placed by automatic annotation (unreviewed entries).

Sub-pathway: IMP from 5-formamido-1-(5-phospho-D-ribosyl)imidazole-4-carboxamide
Step 1 of 1: IMP cyclohydrolase (EC 3.5.4.10); phosphoribosylaminoimidazolecarboxamide formyltransferase (EC 2.1.2.3). Genes: purH (EAY64_10855, A0A454JI35)
  IMP + H2O = 5-formamido-1-(5-phospho-D-ribosyl)imidazole-4-carboxamide [RHEA:18445]
  (6R)-10-formyltetrahydrofolate + 5-amino-1-(5-phospho-beta-D-ribosyl)imidazole-4-carboxamide = 5-formamido-1-(5-phospho-D-ribosyl)imidazole-4-carboxamide + (6S)-5,6,7,8-tetrahydrofolate [RHEA:22192]

Sub-pathway: N(1)-(5-phospho-D-ribosyl)glycinamide from 5-phospho-alpha-D-ribose 1-diphosphate
Step 1 of 2: amidophosphoribosyltransferase (EC 2.4.2.14). Genes: purF (EAY64_19260, A0A454JDB2)
  5-phospho-beta-D-ribosylamine + L-glutamate + diphosphate = 5-phospho-alpha-D-ribose 1-diphosphate + L-glutamine + H2O [RHEA:14905]
Step 2 of 2: phosphoribosylamine--glycine ligase (EC 6.3.4.13). Genes: purD (EAY64_10845, A0A454JI50)
  5-phospho-beta-D-ribosylamine + glycine + ATP = N(1)-(5-phospho-beta-D-ribosyl)glycinamide + ADP + phosphate + H(+) [RHEA:17453]

Sub-pathway: N(2)-formyl-N(1)-(5-phospho-D-ribosyl)glycinamide from N(1)-(5-phospho-D-ribosyl)glycinamide (10-formyl THF route)
Step 1 of 1: phosphoribosylglycinamide formyltransferase 1 (EC 2.1.2.2). Genes: purN (EAY64_10425, A0A454JIB6)
  N(1)-(5-phospho-beta-D-ribosyl)glycinamide + (6R)-10-formyltetrahydrofolate = N(2)-formyl-N(1)-(5-phospho-beta-D-ribosyl)glycinamide + (6S)-5,6,7,8-tetrahydrofolate + H(+) [RHEA:15053]

Sub-pathway: N(2)-formyl-N(1)-(5-phospho-D-ribosyl)glycinamide from N(1)-(5-phospho-D-ribosyl)glycinamide (formate route)
Step 1 of 1: phosphoribosylglycinamide formyltransferase 2 (EC 6.3.1.21). Genes: purT (EAY64_14665, A0A454JG14)
  N(1)-(5-phospho-beta-D-ribosyl)glycinamide + formate + ATP = N(2)-formyl-N(1)-(5-phospho-beta-D-ribosyl)glycinamide + ADP + phosphate + H(+) [RHEA:24829]

Sub-pathway: 5-amino-1-(5-phospho-D-ribosyl)imidazole from N(2)-formyl-N(1)-(5-phospho-D-ribosyl)glycinamide
Step 1 of 2: phosphoribosylformylglycinamidine synthase (EC 6.3.5.3). Genes: purL (EAY64_09355, A0A454JJ28)
  N(2)-formyl-N(1)-(5-phospho-beta-D-ribosyl)glycinamide + L-glutamine + ATP + H2O = 2-formamido-N(1)-(5-O-phospho-beta-D-ribosyl)acetamidine + L-glutamate + ADP + phosphate + H(+) [RHEA:17129]
Step 2 of 2: phosphoribosylformylglycinamidine cyclo-ligase (EC 6.3.3.1). Genes: purM (EAY64_10420, A0A454JIA8)
  2-formamido-N(1)-(5-O-phospho-beta-D-ribosyl)acetamidine + ATP = 5-amino-1-(5-phospho-beta-D-ribosyl)imidazole + ADP + phosphate + H(+) [RHEA:23032]

Sub-pathway: 5-amino-1-(5-phospho-D-ribosyl)imidazole-4-carboxylate from 5-amino-1-(5-phospho-D-ribosyl)imidazole (N5-CAIR route)
Step 1 of 2: 5-(carboxyamino)imidazole ribonucleotide synthase (EC 6.3.4.18). Genes: purK (EAY64_01685, A0A454JNR3)
  5-amino-1-(5-phospho-beta-D-ribosyl)imidazole + hydrogencarbonate + ATP = 5-carboxyamino-1-(5-phospho-D-ribosyl)imidazole + ADP + phosphate + 2 H(+) [RHEA:19317]
Step 2 of 2: 5-(carboxyamino)imidazole ribonucleotide mutase (EC 5.4.99.18). Genes: purE (EAY64_01680, A0A454JND5)
  5-carboxyamino-1-(5-phospho-D-ribosyl)imidazole + H(+) = 5-amino-1-(5-phospho-D-ribosyl)imidazole-4-carboxylate [RHEA:13193]

Sub-pathway: 5-amino-1-(5-phospho-D-ribosyl)imidazole-4-carboxamide from 5-amino-1-(5-phospho-D-ribosyl)imidazole-4-carboxylate
Step 1 of 2: phosphoribosylaminoimidazolesuccinocarboxamide synthase (EC 6.3.2.6). Genes: purC (EAY64_01690, A0A454JND7)
  5-amino-1-(5-phospho-D-ribosyl)imidazole-4-carboxylate + L-aspartate + ATP = (2S)-2-[5-amino-1-(5-phospho-beta-D-ribosyl)imidazole-4-carboxamido]succinate + ADP + phosphate + 2 H(+) [RHEA:22628]
Step 2 of 2: adenylosuccinate lyase (EC 4.3.2.2). Genes: EAY64_08515 (A0A454JJC5)
  N(6)-(1,2-dicarboxyethyl)-AMP = fumarate + AMP [RHEA:16853]
  (2S)-2-[5-amino-1-(5-phospho-beta-D-ribosyl)imidazole-4-carboxamido]succinate = 5-amino-1-(5-phospho-beta-D-ribosyl)imidazole-4-carboxamide + fumarate [RHEA:23920]

Sub-pathway: formate from 10-formyl-5,6,7,8-tetrahydrofolate
Step 1 of 1: formyltetrahydrofolate deformylase (EC 3.5.1.10). Genes: purU (EAY64_14305, A0A454JG59), purU (EAY64_03555, A0A454JM70)
  (6R)-10-formyltetrahydrofolate + H2O = (6S)-5,6,7,8-tetrahydrofolate + formate + H(+) [RHEA:19833]
